L-lysine biosynthesis via AAA pathway in Natronorubrum texcoconense

Class: Amino-acid biosynthesis. Proteins placed by automatic annotation (unreviewed entries).

Sub-pathway: L-lysine from L-alpha-aminoadipate (Thermus route)
Step 2 of 5: [amino-group carrier protein]-L-2-aminoadipate 6-kinase (EC 2.7.2.17); [amino-group carrier protein]-L-glutamate 6-kinase (EC 2.7.2.19). Genes: lysZ (SAMN04515672_3001, A0A1G9BKV0)
  [amino-group carrier protein]-C-terminal-N-(1,4-dicarboxybutan-1-yl)-L-glutamine + ATP = [amino-group carrier protein]-C-terminal-N-(1-carboxy-5-phosphooxy-5-oxopentan-1-yl)-L-glutamine + ADP [RHEA:41944]
  [amino-group carrier protein]-C-terminal-gamma-(L-glutamyl)-L-glutamate + ATP = [amino-group carrier protein]-C-terminal-gamma-(5-phospho-L-glutamyl)-L-glutamate + ADP [RHEA:52632]
Step 3 of 5: [amino-group carrier protein]-6-phospho-L-2-aminoadipate reductase (EC 1.2.1.103); [amino-group carrier protein]-5-phospho-L-glutamate reductase (EC 1.2.1.106). Genes: lysY (SAMN04515672_3000, A0A1G9BKX5)
  [amino-group carrier protein]-C-terminal-N-(1-carboxy-5-oxopentan-1-yl)-L-glutamine + phosphate + NADP(+) = [amino-group carrier protein]-C-terminal-N-(1-carboxy-5-phosphooxy-5-oxopentan-1-yl)-L-glutamine + NADPH + H(+) [RHEA:41948]
  [amino-group carrier protein]-C-terminal-gamma-(L-glutamyl-5-semialdehyde)-L-glutamate + phosphate + NADP(+) = [amino-group carrier protein]-C-terminal-gamma-(5-phospho-L-glutamyl)-L-glutamate + NADPH + H(+) [RHEA:52668]
Step 4 of 5: [amino group carrier protein]-gamma-(L-lysyl)-L-glutamate aminotransferase (EC 2.6.1.118); [amino-group carrier protein]-gamma-(L-ornithyl)-L-glutamate aminotransferase (EC 2.6.1.124). Genes: lysJ (SAMN04515672_3002, A0A1G9BLW5)
  [amino-group carrier protein]-C-terminal-gamma-(L-lysyl)-L-glutamate + 2-oxoglutarate = [amino-group carrier protein]-C-terminal-N-(1-carboxy-5-oxopentan-1-yl)-L-glutamine + L-glutamate [RHEA:41952]
  [amino-group carrier protein]-C-terminal-gamma-(L-ornithyl)-L-glutamate + 2-oxoglutarate = [amino-group carrier protein]-C-terminal-gamma-(L-glutamyl-5-semialdehyde)-L-glutamate + L-glutamate [RHEA:52672]
Step 5 of 5: [amino group carrier protein]-lysine hydrolase (EC 3.5.1.130); [amino group carrier protein]-ornithine hydrolase (EC 3.5.1.132). Genes: lysK (SAMN04515672_3003, A0A1G9BKZ5)
  [amino-group carrier protein]-C-terminal-gamma-(L-lysyl)-L-glutamate + H2O = [amino-group carrier protein]-C-terminal-L-glutamate + L-lysine [RHEA:48684]
  [amino-group carrier protein]-C-terminal-gamma-(L-ornithyl)-L-glutamate + H2O = [amino-group carrier protein]-C-terminal-L-glutamate + L-ornithine [RHEA:52676]
